Metabolism and regulation (part 2 of 2)

Organism: Digitaria exilis
Source: Plant Reactome R-DEX-2744345; GO: metabolic process (GO:0008152)

Inferred computationally, by protein orthology, from the curated rice pathway; names of forms and residue numbers follow that pathway's proteins.

Genes, continued: DexiUA01G0020700, DexiUA01G0020840, DexiUA01G0021780, DexiUA01G0021790, DexiUA01G0022230, DexiUA01G0022410, DexiUA01G0023140, DexiUA01G0023160, DexiUA01G0023360, DexiUA01G0024330, DexiUA01G0025300, DexiUA01G0026490, DexiUA01G0027380, DexiUA01G0027580
Oryza sativa Japonica Group genes: CPK13, CPK5, RBOHE, RBOHF